A KEGG organism pathway
Organism: Pseudomonas solani Sm006 (Prokaryotes > Bacteria > other Gammaproteobacteria > Pseudomonas)
The steps and any description are KEGG's general ones. This genome's genes are matched to them by orthology.

Reactions
Phosphonoacetaldehyde => Acetaldehyde. Phosphonoacetaldehyde + H2O <=> Acetaldehyde + Orthophosphate (R00747, EC 3.11.1.1). Catalysed by phosphonoacetaldehyde hydrolase: phnX_1 (PSm6_29040), phnX_2 (PSm6_52270).
2-Aminoethylphosphonate => Phosphonoacetaldehyde. 2-Aminoethylphosphonate + Pyruvate <=> Phosphonoacetaldehyde + L-Alanine (R04152, EC 2.6.1.37). Catalysed by 2-aminoethylphosphonate-pyruvate transaminase: phnW (PSm6_29060).
N-Monomethyl-2-aminoethylphosphonate => Phosphonoacetaldehyde. N-Monomethyl-2-aminoethylphosphonate + Oxygen + H2O <=> Phosphonoacetaldehyde + Methylamine + Hydrogen peroxide (R13384, EC 1.5.3.27). Catalysed by 2-(methylaminoethyl)phosphonate oxidase: PSm6_52250.
2-Aminoethylphosphonate => Phosphonoacetaldehyde. 2-Aminoethylphosphonate + Oxygen + H2O <=> Phosphonoacetaldehyde + Ammonia + Hydrogen peroxide (R13389, EC 1.5.3.27). Catalysed by 2-(methylaminoethyl)phosphonate oxidase: PSm6_52250.

Name of this pathway: Phosphonate and phosphinate metabolism - Pseudomonas solani Sm006
KEGG pathway psoa00440
Class: Metabolism > Metabolism of other amino acids
